Aminoacyl-tRNA biosynthesis - Dendrobium catenatum
KEGG pathway dct00970
Organism: Dendrobium catenatum (Eukaryotes > Plants > Monocots > Orchid family)
Projected from a reference pathway through KEGG orthologs, so not all of it need apply to this organism.
Class: Genetic Information Processing > Translation

Reactions
- L-Tyrosine => L-Tyrosyl-tRNA(Tyr). ATP + L-Tyrosine + tRNA(Tyr) <=> AMP + Diphosphate + L-Tyrosyl-tRNA(Tyr) (R02918, EC 6.1.1.1). Catalysed by tyrosyl-tRNA synthetase: 110098207, 110094971, 110094972, 110094984, 110098721.
- L-Alanine => L-Alanyl-tRNA. ATP + L-Alanine + tRNA(Ala) <=> AMP + Diphosphate + L-Alanyl-tRNA (R03038, EC 6.1.1.7). Catalysed by alanyl-tRNA synthetase: 110093371, 110094753.
- L-Arginine => L-Arginyl-tRNA(Arg). ATP + L-Arginine + tRNA(Arg) <=> AMP + Diphosphate + L-Arginyl-tRNA(Arg) (R03646, EC 6.1.1.19). Catalysed by arginyl-tRNA synthetase: 110105823.
- L-Asparagine => L-Asparaginyl-tRNA(Asn). ATP + L-Asparagine + tRNA(Asn) <=> AMP + Diphosphate + L-Asparaginyl-tRNA(Asn) (R03648, EC 6.1.1.22). Catalysed by asparaginyl-tRNA synthetase: 110094191, 110112445, 110092708.
- L-Asparaginyl-tRNA(Asn) => L-Aspartyl-tRNA(Asn). L-Asparaginyl-tRNA(Asn) + L-Glutamate + Orthophosphate + ADP <=> L-Aspartyl-tRNA(Asn) + L-Glutamine + ATP + H2O (R04212, EC 6.3.5.6). Catalysed by aspartyl-tRNA(Asn)/glutamyl-tRNA(Gln) amidotransferase subunit A: 110108828; aspartyl-tRNA(Asn)/glutamyl-tRNA(Gln) amidotransferase subunit B: 110096901; aspartyl-tRNA(Asn)/glutamyl-tRNA(Gln) amidotransferase subunit C: 110092580.
- L-Cysteine => L-Cysteinyl-tRNA(Cys). ATP + L-Cysteine + tRNA(Cys) <=> AMP + Diphosphate + L-Cysteinyl-tRNA(Cys) (R03650, EC 6.1.1.16). Catalysed by cysteinyl-tRNA synthetase: 110116591, 110094037, 110094038.
- L-Glutamine => Glutaminyl-tRNA. ATP + L-Glutamine + tRNA(Gln) <=> AMP + Diphosphate + Glutaminyl-tRNA (R03652, EC 6.1.1.18). Catalysed by glutaminyl-tRNA synthetase: 110097628.
- Glutaminyl-tRNA => L-Glutamyl-tRNA(Gln). Glutaminyl-tRNA + L-Glutamate + Orthophosphate + ADP <=> L-Glutamyl-tRNA(Gln) + L-Glutamine + ATP + H2O (R03905, EC 6.3.5.7). Catalysed by aspartyl-tRNA(Asn)/glutamyl-tRNA(Gln) amidotransferase subunit A: 110108828; aspartyl-tRNA(Asn)/glutamyl-tRNA(Gln) amidotransferase subunit B: 110096901; aspartyl-tRNA(Asn)/glutamyl-tRNA(Gln) amidotransferase subunit C: 110092580.
- Glycine => Glycyl-tRNA(Gly). ATP + Glycine + tRNA(Gly) <=> AMP + Diphosphate + Glycyl-tRNA(Gly) (R03654, EC 6.1.1.14). Catalysed by glycyl-tRNA synthetase: 110112087, 110104781; glycyl-tRNA synthetase: 110102194.
- L-Histidine => L-Histidyl-tRNA(His). ATP + L-Histidine + tRNA(His) <=> AMP + Diphosphate + L-Histidyl-tRNA(His) (R03655, EC 6.1.1.21). Catalysed by histidyl-tRNA synthetase: 110096342, 110092793.
- L-Isoleucine => L-Isoleucyl-tRNA(Ile). ATP + L-Isoleucine + tRNA(Ile) <=> AMP + Diphosphate + L-Isoleucyl-tRNA(Ile) (R03656, EC 6.1.1.5). Catalysed by isoleucyl-tRNA synthetase: 110092668, 110106482.
- L-Leucine => L-Leucyl-tRNA. ATP + L-Leucine + tRNA(Leu) <=> AMP + Diphosphate + L-Leucyl-tRNA (R03657, EC 6.1.1.4). Catalysed by leucyl-tRNA synthetase: 110094682, 110106850.
- L-Lysine => L-Lysyl-tRNA. ATP + L-Lysine + tRNA(Lys) <=> AMP + Diphosphate + L-Lysyl-tRNA (R03658, EC 6.1.1.6). Catalysed by lysyl-tRNA synthetase, class II: 110100993, 110114728.
- L-Methionine => L-Methionyl-tRNA. ATP + L-Methionine + tRNA(Met) <=> AMP + Diphosphate + L-Methionyl-tRNA (R03659, EC 6.1.1.10). Catalysed by methionyl-tRNA synthetase: 110095940, 110115590.
- L-Methionyl-tRNA + 10-Formyltetrahydrofolate <=> Tetrahydrofolate + N-Formylmethionyl-tRNA (R03940, EC 2.1.2.9). Catalysed by methionyl-tRNA formyltransferase: 110095973.
- L-Phenylalanine => L-Phenylalanyl-tRNA(Phe). ATP + L-Phenylalanine + tRNA(Phe) <=> AMP + Diphosphate + L-Phenylalanyl-tRNA(Phe) (R03660, EC 6.1.1.20). Catalysed by phenylalanyl-tRNA synthetase alpha chain: 110102970, 110101112; phenylalanyl-tRNA synthetase beta chain: 110113210.
- L-Proline => L-Prolyl-tRNA(Pro). ATP + L-Proline + tRNA(Pro) <=> AMP + Diphosphate + L-Prolyl-tRNA(Pro) (R03661, EC 6.1.1.15). Catalysed by prolyl-tRNA synthetase: 110104647, 110101190, 110095768.
- L-Serine => L-Seryl-tRNA(Ser). ATP + L-Serine + tRNA(Ser) <=> AMP + Diphosphate + L-Seryl-tRNA(Ser) (R03662, EC 6.1.1.11). Catalysed by seryl-tRNA synthetase: 110102259, 110111812.
- L-Threonine => L-Threonyl-tRNA(Thr). ATP + L-Threonine + tRNA(Thr) <=> AMP + Diphosphate + L-Threonyl-tRNA(Thr) (R03663, EC 6.1.1.3). Catalysed by threonyl-tRNA synthetase: 110111092, 110110212.
- L-Tryptophan => L-Tryptophanyl-tRNA(Trp). ATP + L-Tryptophan + tRNA(Trp) <=> AMP + Diphosphate + L-Tryptophanyl-tRNA(Trp) (R03664, EC 6.1.1.2). Catalysed by tryptophanyl-tRNA synthetase: 110095333, 110097097.
- L-Valine => L-Valyl-tRNA(Val). ATP + L-Valine + tRNA(Val) <=> AMP + Diphosphate + L-Valyl-tRNA(Val) (R03665, EC 6.1.1.9). Catalysed by valyl-tRNA synthetase: 110116221, 110112979.
- L-Aspartate => L-Aspartyl-tRNA(Asp). tRNA(Asp) + L-Aspartate + ATP <=> L-Aspartyl-tRNA(Asp) + Diphosphate + AMP (R05577, EC 6.1.1.12). Catalysed by aspartyl-tRNA synthetase: 110105413; aspartyl-tRNA synthetase: 110109852.
- L-Glutamate => L-Glutamyl-tRNA(Glu). tRNA(Glu) + L-Glutamate + ATP <=> L-Glutamyl-tRNA(Glu) + Diphosphate + AMP (R05578, EC 6.1.1.17). Catalysed by glutamyl-tRNA synthetase: 110093340, 110101242.
- L-Serine => L-Seryl-tRNA(Sec). ATP + L-Serine + tRNA(Sec) <=> AMP + Diphosphate + L-Seryl-tRNA(Sec) (R08218, EC 6.1.1.11). Catalysed by seryl-tRNA synthetase: 110102259, 110111812.

Other genes on the map
- trnA-TGC (36482859): tRNA-Ala [K14218]
- trnA (36482883): tRNA-Ala [K14218]
- trnR-ACG (36482863): tRNA-Arg [K14219]
- trnR-ACG (36482879): tRNA-Arg [K14219]
- trnR-TCT (36482775): tRNA-Arg [K14219]
- trnN-GTT (36482864): tRNA-Asn [K14220]
- trnN-GTT (36482878): tRNA-Asn [K14220]
- trnD-GTC (36482787): tRNA-Asp [K14221]
- trnC-GCA (36482784): tRNA-Cys [K14222]
- trnQ-TTG (36482771): tRNA-Gln [K14223]
- trnE-TTC (36482789): tRNA-Glu [K14224]
- trnG-GCC (36482795): tRNA-Gly [K14225]
- trnH-GTG (36482847): tRNA-His [K14226]
- trnH-GTG (36482894): tRNA-His [K14226]
- trnI-GAT (36482858): tRNA-Ile [K14227]
- trnI-GAT (36482897): tRNA-Ile [K14227]
- trnL-TAA (36482804): tRNA-Leu [K14228]
- trnL-TAG (36482868): tRNA-Leu [K14228]
- trnL-CAA (36482853): tRNA-Leu [K14228]
- trnL-CAA (36482888): tRNA-Leu [K14228]
- trnfM-CAT (36482796): tRNA-Met [K14230]
- trnM-CAT (36482808): tRNA-Met [K14230]
- trnI-CAT (36482850): tRNA-Met [K14230]
- trnI-CAT (36482891): tRNA-Met [K14230]
- trnF-GAA (36482805): tRNA-Phe [K14231]
- trnP-TGG (36482824): tRNA-Pro [K14232]
- trnS-TGA (36482793): tRNA-Ser [K14233]
- trnS-GCT (36482774): tRNA-Ser [K14233]
- trnS-GGA (36482801): tRNA-Ser [K14233]
- trnT-TGT (36482803): tRNA-Thr [K14234]
- trnT-GGT (36482790): tRNA-Thr [K14234]
- trnW-CCA (36482823): tRNA-Trp [K14235]
- trnY-GTA (36482788): tRNA-Tyr [K14236]
- trnV-GAC (36482856): tRNA-Val [K14237]
- trnV-GAC (36482885): tRNA-Val [K14237]
